A KEGG organism pathway
Organism: Streptomyces decoyicus (Prokaryotes > Bacteria > Actinomycetota > Streptomyces)
Projected from a reference pathway through KEGG orthologs, so not all of it need apply to this organism.

## Genes
* K7C20_04350: M15 family metallopeptidase [K08641; EC 3.4.13.22]
* K7C20_26360: D-alanine--D-alanine ligase [K01921; EC 6.3.2.4]
* alr (K7C20_16425): alanine racemase [K01775; EC 5.1.1.1]
* murF (K7C20_09905): UDP-N-acetylmuramoyl-tripeptide--D-alanyl-D-alanine ligase [K01929; EC 6.3.2.10]
* mraY (K7C20_09900): phospho-N-acetylmuramoyl-pentapeptide-transferase [K01000; EC 2.7.8.13]
* K7C20_25575: UDP-N-acetylglucosamine--N-acetylmuramyl-(pentapeptide) pyrophosphoryl-undecaprenol N-acetylglucosamine transferase [K02563; EC 2.4.1.227]
* murG (K7C20_09885): undecaprenyldiphospho-muramoylpentapeptide beta-N-acetylglucosaminyltransferase [K02563; EC 2.4.1.227]
* K7C20_10650: endonuclease/exonuclease/phosphatase family protein [K18353]

The pathway described above: Vancomycin resistance - Streptomyces decoyicus
KEGG pathway sdw01502
Class: Human Diseases > Drug resistance: antimicrobial

Vancomycin (VCM) is a glycopeptide antibiotic agent that inhibits the synthesis of peptidolgycan in the production of bacterial cell walls. It is active in most Gram-positive bacteria and acts by binding to the D-Ala-D-Ala C-terminus of pentapeptide, thus blocking the addition of subunits to the peptidoglycan backbone. The resistance to VCM was first described among enterococci in the late 1980s in Europe. Subsequently, vancomycin-resistant enteococci (VRE) have been observed in many countries. The genes encoding resistance are carried on plasmids that can tranfer themselves from cell to cell and on tranponsons that can jump from plamids to the chromosome. Up to now, at least six resistance operon types are characterized, namely VanA, VanB, VanC, VanD, VanE and VanG. The VanA and VanB operons are detected on plasmids or in the chromosome, whereas the rest are found in the chromosome. In addition, Streptomyces, which is non-pathogenic, non-glycopeptide-producing actinomycete, also shows high-level resistance to VCM. In Streptomyces, novel genes (vanK and vanJ) are characterized with no counterparts found in the resistance clusters of pathogenic bacteria. The expression of vancomycin resistance pathway is induced by the VanS-VanR two component system, and D-Ala-D-Lac or D-Ala-D-Ser dipsipeptides are formed in place of D-Ala-D-Ala dipeptide. Thus, VCM cannot bind to pentadepsipeptide[D-Lac] or pentadepsipeptide[D-Ser]. The D-Ala-D-Lac variation shows high levels of resistance to VCM, especially in VanA type, wheras the D-Ala-D-Ser variation shows low levels of resistance. The modified pepidoglycan can interact with cross-linking enzymes (PBPs), thus cell wall is successfully formed.
